Organism: Mus musculus (translated from human by orthology)
Evidence: text mining, prediction, high-throughput screens or automatic expansion of pathway diagrams; not curated as such by hand

Text-mined or predicted regulation:
- Transcription factors without a cited paper, each regulates transcription of [this gene product]: Batf, Bcl11a, Ebf1, Ep300, Irf4, Mef2a, Spi1, Tcf12, Zeb1 [ENCODE-distal]; Cebpa, Egr1, Esr1, Foxa1, Gata3, Hnf4a, Mitf, Stat1, Tfap2c [PAZAR, DoRothEA confidence D]; Ctcf [ENCODE-distal, PAZAR, DoRothEA confidence D]

Target: Tmem150c
Identifier: Q8C8S3
Protein name: Transmembrane protein 150C